XMP biosynthesis via de novo pathway in Terasakiella magnetica

Class: Purine metabolism. Proteins placed by automatic annotation (unreviewed entries).

Sub-pathway: XMP from IMP
Step 1 of 1: IMP dehydrogenase (EC 1.1.1.205). Genes: guaB (MTBPR1_30279, A0A1C3RI14)
  IMP + NAD(+) + H2O = XMP + NADH + H(+) [RHEA:11708]
